Protein biosynthesis > organelle machinery > plastidial ribosome biogenesis > large ribosomal subunit proteome > component cL38
Spirodela polyrhiza, MapMan bin assignment (MapMan store resource 545)

Identifier: 17.6.2.2.33
Parent bin: Protein biosynthesis > organelle machinery > plastidial ribosome biogenesis > large ribosomal subunit proteome

Genes assigned to this bin (1):
- spipo2g0107700
